A KEGG organism pathway
Organism: Crocodylus porosus (Australian saltwater crocodile) (Eukaryotes > Animals > Reptiles > Crocodylia)
Genes are placed on KEGG's reference pathway by orthology. The organism may not use every step.

[Interactions and regulation (reference wiring, genes placed by orthology)]
* TGFBR1/TGFBR2/109322762 [TGFBR2] phosphorylates SMAD2/SMAD3.
* The complex of SH3KBP1 + SH3GL3 group (SH3GL3, SH3GL2, SH3GL1, SH3GLB1, SH3GLB2) + CBL/CBLB binds EGFR group (EGFR, PDGFRA, FGFR2, FGFR3, FGFR4, IGF1R).
* The complex of EPN2/EPN3 + EPS15L1/EPS15 binds EGFR group.
* CBL group (CBL, CBLB, NEDD4, NEDD4L, MDM2, TRAF6, RNF41, ITCH, SMURF1, SMURF2, WWP1) ubiquitinates EGFR group.
* GRK7 group (GRK7, GRK2, GRK3, GRK4, GRK6, GRK5, 109317420 [GRK4_5_6]) phosphorylates CXCR4 group (CXCR4, 109311437 [CCR5], 109311472 [CCR5], 109323230 [CXCR2]).
* SRC phosphorylates CAV1/CAV2/CAV3.
* RAB11FIP5/RAB11FIP2 binds RAB11A/RAB11B/109323724 [RAB11A].
* EHD3 binds RBSN.
* RBSN binds RAB4A.
* RAB4A binds RUFY1/RUFY2.
* VPS45 binds RBSN.
* CHMP5 binds VPS4B/VPS4A.
* VPS4B/VPS4A binds VTA1.
* CHMP7 binds CHMP4B/CHMP4C.
* CHMP4B/CHMP4C binds PDCD6IP.
* CHMP1A/CHMP1B binds the complex of VPS4B/VPS4A + VTA1 and CHMP2B.
* MVB12A/MVB12B binds PDCD6IP.

[Genes]
* ARF6 (109320702): ADP-ribosylation factor 6 [K07941]
* PIP5K1B (109323530): phosphatidylinositol 4-phosphate 5-kinase type-1 beta isoform X1 [K00889; EC 2.7.1.68]
* PIP5K1A (109324836): phosphatidylinositol 4-phosphate 5-kinase type-1 alpha isoform X1 [K00889; EC 2.7.1.68]
* PIP5K1C (109320485): phosphatidylinositol 4-phosphate 5-kinase type-1 gamma isoform X1 [K00889; EC 2.7.1.68]
* PIP5KL1 (109313874): phosphatidylinositol 4-phosphate 5-kinase-like protein 1 isoform X1 [K13712; EC 2.7.1.68]
* PLD1 (109308438): phospholipase D1 isoform X1 [K01115; EC 3.1.4.4]
* DNM3 (109307102): dynamin-3 isoform X1 [K01528; EC 3.6.5.5]
* DNM1 (109313898): dynamin-1 isoform X1 [K01528; EC 3.6.5.5]
* CLTA (109323661): clathrin light chain A isoform X1 [K04644]
* CLTB (109310232): clathrin light chain B isoform X1 [K04645]
* CLTC (109317174): clathrin heavy chain 1 isoform X1 [K04646]
* CLTCL1 (109312799): clathrin heavy chain 2 isoform X1 [K04646]
* 109320798: AP-2 complex subunit alpha-1-like isoform X1 [K11824]
* 109320799: AP-2 complex subunit alpha-2 isoform X1 [K11824]
* AP2B1 (109316989): AP-2 complex subunit beta isoform X1 [K11825]
* AP2M1 (109308504): AP-2 complex subunit mu isoform X1 [K11826]
* TGFBR1 (109310942): TGF-beta receptor type-1 [K04674; EC 2.7.11.30]
* 109322762: TGF-beta receptor type-2-like [K04388; EC 2.7.11.30]
* TGFBR2 (109310907): TGF-beta receptor type-2 [K04388; EC 2.7.11.30]
* ZFYVE16 (109308062): zinc finger FYVE domain-containing protein 16 isoform X1 [K04679]
* ZFYVE9 (109307473): zinc finger FYVE domain-containing protein 9 isoform X1 [K04679]
* SMAD2 (109307739): mothers against decapentaplegic homolog 2 isoform X1 [K04500]
* SMAD3 (109309204): mothers against decapentaplegic homolog 3 [K23605]
* 109308290: transferrin receptor protein 1-like [K06503]
* EGFR (109312928): epidermal growth factor receptor [K04361; EC 2.7.10.1]
* PDGFRA (109322084): platelet-derived growth factor receptor alpha [K04363; EC 2.7.10.1]
* FGFR2 (109323987): fibroblast growth factor receptor 2 isoform X1 [K05093; EC 2.7.10.1]
* FGFR3 (109322182): fibroblast growth factor receptor 3 isoform X1 [K05094; EC 2.7.10.1]
* FGFR4 (109309880): fibroblast growth factor receptor 4 [K05095; EC 2.7.10.1]
* IGF1R (109309154): insulin-like growth factor 1 receptor isoform X1 [K05087; EC 2.7.10.1]
* CBL (109318060): E3 ubiquitin-protein ligase CBL [K04707; EC 2.3.2.27]
* CBLB (109324954): E3 ubiquitin-protein ligase CBL-B [K22517; EC 2.3.2.27]
* SH3KBP1 (109305993): SH3 domain-containing kinase-binding protein 1 isoform X1 [K12470]
* SH3GL3 (109309084): endophilin-A3 isoform X1 [K11247]
* SH3GL2 (109323656): endophilin-A1 [K11247]
* SH3GL1 (109324893): endophilin-A2 isoform X1 [K11247]
* SH3GLB1 (109307323): endophilin-B1 isoform X1 [K11248]
* SH3GLB2 (109313917): endophilin-B2 isoform X1 [K21269]
* BIN1 (109322636): myc box-dependent-interacting protein 1 isoform X1 [K12562]
* AMPH (109312730): amphiphysin [K12562]
* EPN2 (109314649): epsin-2 isoform X1 [K12471]
* EPN3 (109315026): epsin-3 isoform X1 [K12471]
* EPS15L1 (109312424): epidermal growth factor receptor substrate 15-like 1 [K12472]
* EPS15 (109307466): epidermal growth factor receptor substrate 15 isoform X1 [K12472]
* SPART (109306587): spartin isoform X1 [K19366]
* NEDD4 (109308991): E3 ubiquitin-protein ligase NEDD4 isoform X1 [K10591; EC 2.3.2.26]
* NEDD4L (109307714): E3 ubiquitin-protein ligase NEDD4-like isoform X1 [K13305; EC 2.3.2.26]
* MDM2 (109315513): E3 ubiquitin-protein ligase Mdm2 [K06643; EC 2.3.2.27]
* TRAF6 (109321438): TNF receptor-associated factor 6 isoform X1 [K03175; EC 2.3.2.27]
* RNF41 (109323052): E3 ubiquitin-protein ligase NRDP1 [K11981; EC 2.3.2.27]
* ITCH (109313242): E3 ubiquitin-protein ligase Itchy homolog isoform X1 [K05632; EC 2.3.2.26]
* SMURF1 (109314812): E3 ubiquitin-protein ligase SMURF1 [K04678; EC 2.3.2.26]
* SMURF2 (109314971): E3 ubiquitin-protein ligase SMURF2 [K04678; EC 2.3.2.26]
* WWP1 (109320063): NEDD4-like E3 ubiquitin-protein ligase WWP1 isoform X1 [K05633; EC 2.3.2.26]
* 109312075: low density lipoprotein receptor adapter protein 1-like [K12474]
* LDLRAP1 (109318407): low density lipoprotein receptor adapter protein 1 [K12474]
* DAB2 (109307854): disabled homolog 2 isoform X1 [K12475]
* 109311437: C-C chemokine receptor type 5-like [K04180]
* 109311472: C-C chemokine receptor type 2-like [K04180]
* 109323230: C-X-C chemokine receptor type 2-like [K05050]
* CXCR4 (109323157): C-X-C chemokine receptor type 4 [K04189]
* GRK7 (109308597): rhodopsin kinase [K00909; EC 2.7.11.14]
* GRK2 (109324606): beta-adrenergic receptor kinase 1 [K00910; EC 2.7.11.15]
* GRK3 (109312973): beta-adrenergic receptor kinase 2 [K00910; EC 2.7.11.15]
* GRK4 (109322299): G protein-coupled receptor kinase 4 [K08291; EC 2.7.11.16]
* GRK6 (109310248): G protein-coupled receptor kinase 6 isoform X1 [K08291; EC 2.7.11.16]
* 109317420: G protein-coupled receptor kinase 5-like isoform X1 [K08291; EC 2.7.11.16]
* GRK5 (109324155): G protein-coupled receptor kinase 5 isoform X1 [K08291; EC 2.7.11.16]
* WASL (109315650): neural Wiskott-Aldrich syndrome protein [K23612]
* ACTR2 (109319538): actin-related protein 2 isoform X1 [K17260]
* ACTR3 (109322859): actin-related protein 3 [K18584]
* ACTR3B (109306835): actin-related protein 3B isoform X1 [K18584]
* ARPC1B (109314686): actin-related protein 2/3 complex subunit 1B [K05757]
* ARPC1A (109314691): actin-related protein 2/3 complex subunit 1A [K05757]
* ARPC2 (109323014): actin-related protein 2/3 complex subunit 2 [K05758]
* ARPC3 (109312614): actin-related protein 2/3 complex subunit 3 [K05756]
* ARPC5 (109307209): actin-related protein 2/3 complex subunit 5 [K05754]
* ARPC5L (109314077): actin-related protein 2/3 complex subunit 5-like protein [K05754]
* WIPF1 (109322937): WAS/WASL-interacting protein family member 1 [K19475]
* WIPF3 (109310315): WAS/WASL-interacting protein family member 3 [K19475]
* WIPF2 (109320307): WAS/WASL-interacting protein family member 2 [K19475]
* 109324154: heat shock 70 kDa protein II-like [K03283]
* HSPA8 (109318038): heat shock cognate 71 kDa protein [K03283]
* 109318608: heat shock 70 kDa protein 1A-like [K03283]
* DNAJC6 (109307562): putative tyrosine-protein phosphatase auxilin isoform X1 [K09526]
* WASHC4 (109316580): WASH complex subunit SWIP [K18465]
* WASHC5 (109321960): WASH complex subunit strumpellin [K18464]
* 109323856: WASH complex subunit FAM21A-like [K18462]
* WASHC1 (109316479): WAS protein family homolog 1 isoform X1 [K18461]
* WASHC3 (109316553): WASH complex subunit CCDC53 isoform X1 [K18463]
* CAPZA2 (109315621): F-actin-capping protein subunit alpha-2 [K10364]
* CAPZA3 (109316416): F-actin-capping protein subunit alpha-3 [K10364]
* CAPZA1 (109317874): F-actin-capping protein subunit alpha-1 [K10364]
* CAPZB (109314359): F-actin-capping protein subunit beta isoform X1 [K10365]
* VPS29 (109312646): vacuolar protein sorting-associated protein 29 isoform X1 [K18467]
* VPS26B (109317930): vacuolar protein sorting-associated protein 26B [K18466]
* VPS26A (109312470): vacuolar protein sorting-associated protein 26A [K18466]
* VPS35 (109310559): vacuolar protein sorting-associated protein 35 [K18468]
* SNX12 (109310828): sorting nexin-12 [K17918]
* SNX3 (109311919): sorting nexin-3 [K17918]
* USP8 (109309062): ubiquitin carboxyl-terminal hydrolase 8 isoform X1 [K11839; EC 3.4.19.12]
* RAB7A (109311285): ras-related protein Rab-7a [K07897; EC 3.6.5.2]
* STAM (109308166): signal transducing adapter molecule 1 isoform X1 [K04705]
* STAM2 (109322864): signal transducing adapter molecule 2 isoform X1 [K04705]
* TSG101 (109321226): tumor susceptibility gene 101 protein isoform X1 [K12183]
* MVB12A (109324669): multivesicular body subunit 12A [K12186]
* MVB12B (109314086): multivesicular body subunit 12B [K12186]
* VPS37A (109322269): vacuolar protein sorting-associated protein 37A isoform X1 [K12185]
* VPS37D (109317607): vacuolar protein sorting-associated protein 37D [K12185]
* VPS37B (109312696): vacuolar protein sorting-associated protein 37B isoform X1 [K12185]
* SNF8 (109318921): vacuolar-sorting protein SNF8 isoform X1 [K12188]
* VPS36 (109306559): vacuolar protein-sorting-associated protein 36 [K12190]
* VPS25 (109320379): vacuolar protein-sorting-associated protein 25 [K12189]
* CHMP6 (109314903): charged multivesicular body protein 6 [K12195]
* CHMP4B (109313231): charged multivesicular body protein 4b isoform X1 [K12194]
* CHMP4C (109319919): charged multivesicular body protein 4c [K24782]
* CHMP2B (109305685): charged multivesicular body protein 2b [K12192]
* CHMP7 (109324531): charged multivesicular body protein 7 [K15053]
* VPS4B (109314900): vacuolar protein sorting-associated protein 4B [K12196]
* VPS4A (109310741): vacuolar protein sorting-associated protein 4A [K12196]
* VTA1 (109320167): vacuolar protein sorting-associated protein VTA1 homolog isoform X1 [K12199]
* CHMP1A (109310727): charged multivesicular body protein 1a [K12197]
* CHMP1B (109310913): charged multivesicular body protein 1b [K12197]
* CHMP5 (109313815): charged multivesicular body protein 5 [K12198]
* IST1 (109310762): IST1 homolog [K19476]
* PDCD6IP (109311966): programmed cell death 6-interacting protein isoform X1 [K12200]
* SPG21 (109309171): maspardin [K19367]
* IGF2R (109320066): cation-independent mannose-6-phosphate receptor [K06564]
* SNX1 (109308821): sorting nexin-1 [K17917]
* SNX2 (109323519): sorting nexin-2 isoform X1 [K17917]
* SNX6 (109321038): sorting nexin-6 [K17920]
* SNX5 (109316170): sorting nexin-5 [K17920]
* SRC (109313187): proto-oncogene tyrosine-protein kinase Src isoform X1 [K05704; EC 2.7.10.2]
* HRAS (109318199): GTPase HRas isoform X1 [K02833]
* 109315828: uncharacterized protein LOC109315828 isoform X1 [K05068]
* IL2RB (109316634): interleukin-2 receptor subunit beta [K05069]
* 109307422: riboflavin-binding protein-like [K13649]
* CAV1 (109315618): caveolin-1 [K06278]
* CAV2 (109315617): caveolin-2 [K12958]
* CAV3 (109311143): caveolin-3 [K12959]
* EHD3 (109319795): EH domain-containing protein 3 [K12476]
* EHD4 (109321372): EH domain-containing protein 4 [K12477]
* EEA1 (109315962): early endosome antigen 1 [K12478]
* RAB5A (109310618): ras-related protein Rab-5A [K07887]
* RAB5C (109320361): ras-related protein Rab-5C [K07889]
* RABEP1 (109317017): rab GTPase-binding effector protein 1 [K12480]
* RBSN (109311121): rabenosyn-5 isoform X1 [K12481]
* RAB4A (109319992): ras-related protein Rab-4A [K07879]
* RUFY1 (109310143): RUN and FYVE domain-containing protein 1 isoform X1 [K12482]
* RUFY2 (109312455): RUN and FYVE domain-containing protein 2 isoform X1 [K12482]
* VPS45 (109324252): vacuolar protein sorting-associated protein 45 [K12479]
* SNX4 (109322908): sorting nexin-4 [K17919]
* RAB31 (109317344): ras-related protein Rab-31 [K07891]
* RAB22A (109318791): ras-related protein Rab-22A [K07891]
* 109318342: ras-related protein Rab-10-like [K07903]
* RAB8A (109312384): ras-related protein Rab-8A isoform X1 [K07901]
* RAB35 (109312886): ras-related protein Rab-35 [K07876]
* RAB11A (109309191): ras-related protein Rab-11A [K07904]
* 109323724: ras-related protein Rab-11A-like [K07904]
* RAB11B (109320544): ras-related protein Rab-11B [K07905]
* RAB11FIP5 (109322176): rab11 family-interacting protein 5 [K12484]
* RAB11FIP2 (109324190): rab11 family-interacting protein 2 [K12484]
* ZFYVE27 (109323838): protrudin [K19368]
* KIF5C (109322549): kinesin heavy chain [K10396; EC 5.6.1.3]
* KIF5B (109307268): kinesin-1 heavy chain [K10396; EC 5.6.1.3]
* RAB11FIP4 (109314994): rab11 family-interacting protein 4 isoform X1 [K12485]
* RAB11FIP3 (109313422): rab11 family-interacting protein 3 isoform X1 [K12485]
* PARD3 (109305786): partitioning defective 3 homolog [K04237]
* PARD6G (109316420): partitioning defective 6 homolog gamma [K06093]
* PARD6A (109310425): partitioning defective 6 homolog alpha [K06093]
* PARD6B (109318747): partitioning defective 6 homolog beta [K06093]
* PRKCZ (109314248): protein kinase C zeta type isoform X1 [K18952; EC 2.7.11.13]
* PRKCI (109308426): protein kinase C iota type [K06069; EC 2.7.11.13]
* CDC42 (109314291): cell division control protein 42 homolog isoform X1 [K04393]
* SMAP1 (109311782): stromal membrane-associated protein 1 isoform X1 [K12486]
* SMAP2 (109318482): stromal membrane-associated protein 2 [K12486]
* GIT1 (109316956): LOW QUALITY PROTEIN: ARF GTPase-activating protein GIT1 [K05737]
* GIT2 (109312608): ARF GTPase-activating protein GIT2 isoform X1 [K12487]
* ASAP1 (109322044): arf-GAP with SH3 domain, ANK repeat and PH domain-containing protein 1 [K12488]
* ASAP2 (109311660): arf-GAP with SH3 domain, ANK repeat and PH domain-containing protein 2 isoform X1 [K12488]
* ASAP3 (109318595): arf-GAP with SH3 domain, ANK repeat and PH domain-containing protein 3 isoform X1 [K12488]
* ACAP3 (109314526): arf-GAP with coiled-coil, ANK repeat and PH domain-containing protein 3 [K12489]
* ACAP2 (109308565): arf-GAP with coiled-coil, ANK repeat and PH domain-containing protein 2 isoform X1 [K12489]
* ARAP2 (109322215): arf-GAP with Rho-GAP domain, ANK repeat and PH domain-containing protein 2 isoform X1 [K18440]
* ARAP3 (109309919): arf-GAP with Rho-GAP domain, ANK repeat and PH domain-containing protein 3 isoform X1 [K12490]
* AGAP1 (109322688): arf-GAP with GTPase, ANK repeat and PH domain-containing protein 1 isoform X1 [K12491]
* 109305642: arf-GAP with GTPase, ANK repeat and PH domain-containing protein 3-like [K12491]
* AGAP2 (109324405): arf-GAP with GTPase, ANK repeat and PH domain-containing protein 2 [K17848]
* ARFGAP1 (109318839): ADP-ribosylation factor GTPase-activating protein 1 isoform X1 [K12492]
* ARFGAP2 (109320948): ADP-ribosylation factor GTPase-activating protein 2 isoform X1 [K12493]
* ARFGAP3 (109316361): ADP-ribosylation factor GTPase-activating protein 3 isoform X1 [K12493]
* PSD2 (109309900): PH and SEC7 domain-containing protein 2 [K12494]
* PSD3 (109323387): PH and SEC7 domain-containing protein 3 isoform X1 [K12494]
* 109317367: PH and SEC7 domain-containing protein 4-like isoform X1 [K12494]
* PSD (109324108): PH and SEC7 domain-containing protein 1 isoform X1 [K12494]
* IQSEC3 (109316475): IQ motif and SEC7 domain-containing protein 3 isoform X1 [K12495]
* IQSEC1 (109311352): IQ motif and SEC7 domain-containing protein 1 isoform X1 [K12495]
* CYTH3 (109314862): cytohesin-3 isoform X1 [K18441]
* CYTH1 (109314887): cytohesin-1 isoform X1 [K18441]
* CYTH4 (109316639): cytohesin-4 [K18441]
* ARFGEF1 (109319376): brefeldin A-inhibited guanine nucleotide-exchange protein 1 [K18442]
* ARFGEF2 (109313302): brefeldin A-inhibited guanine nucleotide-exchange protein 2 [K18442]
* GBF1 (109324039): Golgi-specific brefeldin A-resistance guanine nucleotide exchange factor 1 isoform X1 [K18443]
* 109323056: ADP-ribosylation factor 2 [K07937]
* ARF1 (109306201): ADP-ribosylation factor 1 [K07937]
* 109320423: ADP-ribosylation factor 1-like [K07937]
* ARF3 (109324480): ADP-ribosylation factor 3 [K07938]
* ARF4 (109311306): ADP-ribosylation factor 4 [K07939]

Name of this pathway: Endocytosis - Crocodylus porosus (Australian saltwater crocodile)
KEGG pathway cpoo04144
Class: Cellular Processes > Transport and catabolism
